Lipoprotein biosynthesis (N-acyl transfer) in Sulfitobacter donghicola DSW-25 = KCTC 12864 = JCM 14565

Class: Protein modification. Proteins placed by automatic annotation (unreviewed entries).

Member: apolipoprotein N-acyltransferase (EC 2.3.1.269). Genes: lnt (DSW25_17380, A0A073IEB4)
  N-terminal S-1,2-diacyl-sn-glyceryl-L-cysteinyl-[lipoprotein] + a glycerophospholipid = N-acyl-S-1,2-diacyl-sn-glyceryl-L-cysteinyl-[lipoprotein] + a 2-acyl-sn-glycero-3-phospholipid + H(+) [RHEA:48228]
